EMBL GEMs Mariprofundus ferrooxydans PV 1: Membrane Lipid Metabolism
Organism: Mariprofundus ferrooxydans PV 1
54 reactions and 15 genes.
The model file names no subsystems; reactions are grouped by the subsystem or pathway that their identifiers have in BiGG, VMH, KEGG or MetaCyc, so a group may be only a fragment of its pathway.

1. Acyl-CoA dehydrogenase (butanoyl-CoA) (ACOAD1f), EC 1.3.99.3
   Butanoyl-CoA + FAD <-> Crotonoyl-CoA + FADH2  (cytosol)
   Genes: WP_040881818.1

2. 3-hydroxyacyl-CoA dehydratase (3-hydroxybutanoyl-CoA) (ECOAH1), EC 4.2.1.55
   (S)-3-Hydroxybutanoyl-CoA <-> Crotonoyl-CoA + H2O  (cytosol)
   Genes: WP_009849731.1 or WP_009850411.1

3. Acyl-CoA dehydrogenase (hexanoyl-CoA) (ACOAD2f), EC 1.3.99.3
   FAD + Hexanoyl-CoA (n-C6:0CoA) <-> FADH2 + Trans-Hex-2-enoyl-CoA  (cytosol)
   Genes: WP_040881818.1

4. 3-hydroxyacyl-CoA dehydratase (3-hydroxyhexanoyl-CoA) (ECOAH2), EC 4.2.1.74
   (S)-3-Hydroxyhexanoyl-CoA <-> H2O + Trans-Hex-2-enoyl-CoA  (cytosol)
   Genes: WP_009849731.1 or WP_009850411.1

5. Acyl-CoA dehydrogenase (octanoyl-CoA) (ACOAD3f), EC 1.3.99.3
   FAD + Octanoyl-CoA (n-C8:0CoA) <-> FADH2 + Trans-Oct-2-enoyl-CoA  (cytosol)
   Genes: WP_040881818.1

6. 3-hydroxyacyl-CoA dehydratase (3-hydroxyoctanoyl-CoA) (ECOAH3), EC 4.2.1.74
   (S)-3-Hydroxyoctanoyl-CoA <-> H2O + Trans-Oct-2-enoyl-CoA  (cytosol)
   Genes: WP_009849731.1 or WP_009850411.1

7. Acyl-CoA dehydrogenase (dodecanoyl-CoA) (ACOAD5f), EC 1.3.99.3
   Dodecanoyl-CoA (n-C12:0CoA) + FAD -> Trans-Dodec-2-enoyl-CoA + FADH2  (cytosol)
   Genes: WP_040881818.1

8. 3-hydroxyacyl-CoA dehydratase (3-hydroxydodecanoyl-CoA) (ECOAH5), EC 4.2.1.74
   (S)-3-Hydroxydodecanoyl-CoA <-> Trans-Dodec-2-enoyl-CoA + H2O  (cytosol)
   Genes: WP_009849731.1 or WP_009850411.1

9. Acyl-CoA dehydrogenase (tetradecanoyl-CoA) (ACOAD6f), EC 1.3.99.3
   FAD + Tetradecanoyl-CoA (n-C14:0CoA) <-> FADH2 + Trans-Tetradec-2-enoyl-CoA  (cytosol)
   Genes: WP_040881818.1

10. 3-cis-2-trans-enoyl-CoA isomerase (CTECOAI6), EC 5.3.3.8
   Tetradecenoyl-CoA (n-C14:1CoA) <-> Trans-Tetradec-2-enoyl-CoA  (cytosol)
   Genes: WP_009849731.1

11. 3-hydroxyacyl-CoA dehydratase (3-hydroxytetradecanoyl-CoA) (ECOAH6), EC 4.2.1.74
   (S)-3-Hydroxytetradecanoyl-CoA <-> H2O + Trans-Tetradec-2-enoyl-CoA  (cytosol)
   Genes: WP_009849731.1 or WP_009850411.1

12. Acyl-CoA dehydrogenase (octadecanoyl-CoA) (ACOAD8f)
   FAD + Stearoyl-CoA (n-C18:0CoA) <-> FADH2 + Trans-Octadec-2-enoyl-CoA  (cytosol)
   Genes: WP_040881818.1

13. 3-cis-2-trans-enoyl-CoA isomerase (CTECOAI8), EC 5.3.3.8
   Octadecenoyl-CoA (n-C18:1CoA) <-> Trans-Octadec-2-enoyl-CoA  (cytosol)
   Genes: WP_009849731.1

14. 3-hydroxyacyl-CoA dehydratase (3-hydroxyoctadecanoyl-CoA) (ECOAH8), EC 4.2.1.134
   (S)-3-Hydroxyoctadecanoyl-CoA <-> H2O + Trans-Octadec-2-enoyl-CoA  (cytosol)
   Genes: WP_009849731.1 or WP_009850411.1

15. 3-cis-2-trans-enoyl-CoA isomerase (CTECOAI7), EC 5.3.3.8
   Hexadecenoyl-CoA (n-C16:1CoA) <-> Trans-Hexadec-2-enoyl-CoA  (cytosol)
   Genes: WP_009849731.1

16. Acyl-CoA dehydrogenase (hexadecanoyl-CoA) (ACOAD7f), EC 1.3.99.3
   FAD + Palmitoyl-CoA (n-C16:0CoA) <-> FADH2 + Trans-Hexadec-2-enoyl-CoA  (cytosol)
   Genes: WP_040881818.1

17. 3-hydroxyacyl-CoA dehydratase (3-hydroxyhexadecanoyl-CoA) (ECOAH7), EC 4.2.1.74
   (S)-3-Hydroxyhexadecanoyl-CoA <-> H2O + Trans-Hexadec-2-enoyl-CoA  (cytosol)
   Genes: WP_009849731.1 or WP_009850411.1

18. Acetyl-CoA C-acetyltransferase (ACACT1r), EC 2.3.1.9
   2 Acetyl-CoA <-> Acetoacetyl-CoA + CoA  (cytosol)
   Genes: WP_009850410.1

19. 3-hydroxyacyl-CoA dehydrogenase (acetoacetyl-CoA) (HACD1), EC 1.1.1.35
   Acetoacetyl-CoA + H+ + NADH <-> (S)-3-Hydroxybutanoyl-CoA + NAD+  (cytosol)
   Genes: WP_009850411.1

20. 3-hydroxyacyl-CoA dehydrogenase (acetoacetyl-CoA) (HACD1i), EC 1.1.1.35
   (S)-3-Hydroxybutanoyl-CoA + NAD+ -> Acetoacetyl-CoA + H+ + NADH  (cytosol)
   Genes: WP_009849731.1 or WP_009850411.1

21. 3-ketoacyl-CoA thiolase (KAT1), EC 2.3.1.9
   Acetoacetyl-CoA + CoA -> 2 Acetyl-CoA  (cytosol)
   Genes: WP_009850410.1

22. Acetyl-CoA C-acyltransferase (butanoyl-CoA) (r) (ACACT2r), EC 2.3.1.9
   Acetyl-CoA + Butanoyl-CoA <-> 3-Oxohexanoyl-CoA + CoA  (cytosol)
   Genes: WP_009850410.1

23. 3-hydroxyacyl-CoA dehydrogenase (3-oxohexanoyl-CoA) (HACD2), EC 1.1.1.35
   3-Oxohexanoyl-CoA + H+ + NADH <-> (S)-3-Hydroxyhexanoyl-CoA + NAD+  (cytosol)
   Genes: WP_009850411.1

24. 3-hydroxyacyl-CoA dehydrogenase (3-oxohexanoyl-CoA) (HACD2i), EC 1.1.1.35
   (S)-3-Hydroxyhexanoyl-CoA + NAD+ -> 3-Oxohexanoyl-CoA + H+ + NADH  (cytosol)
   Genes: WP_009850411.1

25. Acetyl-CoA C-acyltransferase (hexanoyl-CoA) (r) (ACACT3r), EC 2.3.1.9
   Acetyl-CoA + Hexanoyl-CoA (n-C6:0CoA) <-> 3-Oxooctanoyl-CoA + CoA  (cytosol)
   Genes: WP_009850410.1

26. 3-hydroxyacyl-CoA dehydrogenase (3-oxooctanoyl-CoA) (HACD3), EC 1.1.1.35
   3-Oxooctanoyl-CoA + H+ + NADH <-> (S)-3-Hydroxyoctanoyl-CoA + NAD+  (cytosol)
   Genes: WP_009850411.1

27. 3-hydroxyacyl-CoA dehydrogenase (3-oxooctanoyl-CoA) (HACD3i), EC 1.1.1.35
   (S)-3-Hydroxyoctanoyl-CoA + NAD+ -> 3-Oxooctanoyl-CoA + H+ + NADH  (cytosol)
   Genes: WP_009850411.1

28. Acetyl-CoA C-acyltransferase (octanoyl-CoA) (r) (ACACT4r), EC 2.3.1.9
   Acetyl-CoA + Octanoyl-CoA (n-C8:0CoA) <-> 3-Oxodecanoyl-CoA + CoA  (cytosol)
   Genes: WP_009850410.1

29. 3-hydroxyacyl-CoA dehydrogenase (3-oxodecanoyl-CoA) (HACD4), EC 1.1.1.35
   3-Oxodecanoyl-CoA + H+ + NADH <-> (S)-3-Hydroxydecanoyl-CoA + NAD+  (cytosol)
   Genes: WP_009850411.1

30. 3-hydroxyacyl-CoA dehydratase (3-hydroxydecanoyl-CoA) (ECOAH4), EC 4.2.1.74
   (S)-3-Hydroxydecanoyl-CoA <-> Trans-Dec-2-enoyl-CoA + H2O  (cytosol)
   Genes: WP_009849731.1 or WP_009850411.1

31. Acyl-CoA dehydrogenase (decanoyl-CoA) (ACOAD4f), EC 1.3.99.3
   Decanoyl-CoA (n-C10:0CoA) + FAD <-> Trans-Dec-2-enoyl-CoA + FADH2  (cytosol)
   Genes: WP_040881818.1

32. 3-hydroxyacyl-CoA dehydrogenase (3-oxodecanoyl-CoA) (HACD4i), EC 1.1.1.35
   (S)-3-Hydroxydecanoyl-CoA + NAD+ -> 3-Oxodecanoyl-CoA + H+ + NADH  (cytosol)
   Genes: WP_009850411.1

33. Acetyl-CoA C-acyltransferase (dodecanoyl-CoA) (r) (ACACT6r), EC 2.3.1.9
   Acetyl-CoA + Dodecanoyl-CoA (n-C12:0CoA) <-> 3-Oxotetradecanoyl-CoA + CoA  (cytosol)
   Genes: WP_009850410.1

34. 3-hydroxyacyl-CoA dehydrogenase (3-oxotetradecanoyl-CoA) (HACD6), EC 1.1.1.35
   3-Oxotetradecanoyl-CoA + H+ + NADH <-> (S)-3-Hydroxytetradecanoyl-CoA + NAD+  (cytosol)
   Genes: WP_009850411.1

35. 3-hydroxyacyl-CoA dehydrogenase (3-oxotetradecanoyl-CoA) (HACD6i), EC 1.1.1.35
   (S)-3-Hydroxytetradecanoyl-CoA + NAD+ -> 3-Oxotetradecanoyl-CoA + H+ + NADH  (cytosol)
   Genes: WP_009850411.1

36. Acetyl-CoA C-acyltransferase (tetradecanoyl-CoA) (r) (ACACT7r), EC 2.3.1.9
   Acetyl-CoA + Tetradecanoyl-CoA (n-C14:0CoA) <-> 3-Oxohexadecanoyl-CoA + CoA  (cytosol)
   Genes: WP_009850410.1

37. 3-hydroxyacyl-CoA dehydrogenase (3-oxohexadecanoyl-CoA) (HACD7), EC 1.1.1.35
   3-Oxohexadecanoyl-CoA + H+ + NADH <-> (S)-3-Hydroxyhexadecanoyl-CoA + NAD+  (cytosol)
   Genes: WP_009850411.1

38. 3-hydroxyacyl-CoA dehydrogenase (3-oxohexadecanoyl-CoA) (HACD7i), EC 1.1.1.35
   (S)-3-Hydroxyhexadecanoyl-CoA + NAD+ -> 3-Oxohexadecanoyl-CoA + H+ + NADH  (cytosol)
   Genes: WP_009850411.1

39. Acetyl-CoA acyltransferase (hexadecanoyl-CoA), (r) (ACACT8r)
   3-Oxooctadecanoyl-CoA + CoA <-> Acetyl-CoA + Palmitoyl-CoA (n-C16:0CoA)  (cytosol)
   Genes: WP_009850410.1

40. Acetyl-CoA carboxylase (ACCOAC), EC 6.4.1.2
   Acetyl-CoA + ATP + Bicarbonate -> ADP + H+ + Malonyl-CoA + Phosphate  (cytosol)
   Genes: WP_009849888.1 and WP_009850179.1 and WP_009850897.1 and WP_009850898.1

41. Malonyl-CoA-ACP transacylase (MCOATA), EC 2.3.1.86
   Acyl carrier protein + Malonyl-CoA <-> CoA + Malonyl-[acyl-carrier protein]  (cytosol)
   Genes: WP_009851686.1 or (WP_009851684.1 and WP_009851686.1)

42. Fatty acid biosynthesis (n-C12:0) (C120SN)
   Acetoacetyl-ACP + 14 H+ + 4 Malonyl-[acyl-carrier protein] + 10 NADPH -> 4 Acyl carrier protein + 4 CO2 + Dodecanoyl-ACP (n-C12:0ACP) + 5 H2O + 10 NADP+  (cytosol)
   Genes: WP_009849418.1 and WP_009851432.1 and WP_009851683.1 and WP_009851685.1

43. Acetyl-CoA ACP transacylase (ACOATA), EC 2.3.1.86
   Acyl carrier protein + Acetyl-CoA <-> Acetyl-ACP + CoA  (cytosol)
   Genes: WP_009851683.1 or WP_009851687.1 or (WP_009851684.1 and WP_009851687.1)

44. Beta-ketoacyl-ACP synthase (KAS14), EC 2.3.1.86
   Acetyl-ACP + H+ + Malonyl-[acyl-carrier protein] -> Acyl carrier protein + Acetoacetyl-ACP + CO2  (cytosol)
   Genes: WP_009851683.1 or WP_009851687.1

45. Fatty acid biosynthesis (n-C14:0) (C140SN)
   Acetoacetyl-ACP + 17 H+ + 5 Malonyl-[acyl-carrier protein] + 12 NADPH -> 5 Acyl carrier protein + 5 CO2 + 6 H2O + Myristoyl-ACP (n-C14:0ACP) + 12 NADP+  (cytosol)
   Genes: WP_009849418.1 and WP_009851432.1 and WP_009851683.1 and WP_009851685.1

46. Fatty acid biosynthesis (n-C16:0) (C160SN)
   Acetoacetyl-ACP + 20 H+ + 6 Malonyl-[acyl-carrier protein] + 14 NADPH -> 6 Acyl carrier protein + 6 CO2 + 7 H2O + 14 NADP+ + Palmitoyl-ACP (n-C16:0ACP)  (cytosol)
   Genes: WP_009849418.1 and WP_009851432.1 and WP_009851683.1 and WP_009851685.1

47. 3-hydroxy-myristoyl-ACP synthesis (KAS16)
   Dodecanoyl-ACP (n-C12:0ACP) + 2 H+ + Malonyl-[acyl-carrier protein] + NADPH -> (R)-3-Hydroxytetradecanoyl-[acyl-carrier protein] + Acyl carrier protein + CO2 + NADP+  (cytosol)
   Genes: WP_009851683.1 and WP_009851685.1

48. Beta-ketoacyl-ACP synthase (2) (KAS15), EC 2.3.1.180
   Acetyl-CoA + H+ + Malonyl-[acyl-carrier protein] -> Acetoacetyl-ACP + CO2 + CoA  (cytosol)
   Genes: WP_009851683.1 or WP_009851687.1

49. Malonyl-ACP decarboxylase (MACPD), EC 4.1.1.87
   H+ + Malonyl-[acyl-carrier protein] -> Acetyl-ACP + CO2  (cytosol)
   Genes: WP_009851683.1 or WP_009851687.1

50. Acetyl-CoA C-acyltransferase (decanoyl-CoA) (r) (ACACT5r), EC 2.3.1.9
   3-Oxododecanoyl-CoA + CoA -> Acetyl-CoA + Decanoyl-CoA (n-C10:0CoA)  (cytosol)
   Genes: WP_009850410.1

51. 3-hydroxyacyl-CoA dehydrogenase (3-oxododecanoyl-CoA) (HACD5), EC 1.1.1.35
   3-Oxododecanoyl-CoA + H+ + NADH <-> (S)-3-Hydroxydodecanoyl-CoA + NAD+  (cytosol)
   Genes: WP_009850411.1

52. 3-hydroxyacyl-CoA dehydrogenase (3-oxododecanoyl-CoA) (HACD5i), EC 1.1.1.35
   (S)-3-Hydroxydodecanoyl-CoA + NAD+ -> 3-Oxododecanoyl-CoA + H+ + NADH  (cytosol)
   Genes: WP_009850411.1

53. 3-hydroxyacyl-CoA dehydrogenase (3-oxooctadecanoyl-CoA), peroxisomal (HACD8), EC 1.1.1.35
   3-Oxooctadecanoyl-CoA + H+ + NADH <-> (S)-3-Hydroxyoctadecanoyl-CoA + NAD+  (cytosol)
   Genes: WP_009850411.1

54. 3-hydroxyacyl-CoA dehydrogenase (3-oxooctadecanoyl-CoA) (HACD8i), EC 1.1.1.35
   (S)-3-Hydroxyoctadecanoyl-CoA + NAD+ -> 3-Oxooctadecanoyl-CoA + H+ + NADH  (cytosol)
   Genes: WP_009850411.1

Genes: WP_009850410.1, WP_009849888.1, WP_009850179.1, WP_009850897.1, WP_009850898.1, WP_040881818.1, WP_009851683.1, WP_009851687.1, WP_009851684.1, WP_009849418.1, WP_009851432.1, WP_009851685.1, WP_009849731.1, WP_009850411.1, WP_009851686.1